5-phospho-alpha-D-ribose 1-diphosphate biosynthesis in Geomonas terrae

Class: Metabolic intermediate biosynthesis. Proteins placed by automatic annotation (unreviewed entries).

Sub-pathway: 5-phospho-alpha-D-ribose 1-diphosphate from D-ribose 5-phosphate (route I)
Step 1 of 1: ribose-phosphate diphosphokinase (EC 2.7.6.1). Genes: prs (E4633_15180, A0A4S1CDZ0)
  D-ribose 5-phosphate + ATP = 5-phospho-alpha-D-ribose 1-diphosphate + AMP + H(+) [RHEA:15609]
